# Vesicle trafficking > multi-pathway trafficking regulation > target membrane fusion > SNARE membrane fusion complexes > Qa-type SNARE components

Organism: Lotus japonicus
Source: MapMan bin assignment (MapMan store resource 543)

Vesicle trafficking > multi-pathway trafficking regulation > target membrane fusion > SNARE membrane fusion complexes > Qa-type SNARE components > SYP1-group component (7):
- lotjagi2g1v0104900
- lotjagi2g1v0388600
- lotjagi3g1v0190600
- lotjagi4g1v0050100
- lotjagi5g1v0106300
- lotjagi5g1v0106400
- lotjagi6g1v0338200

Vesicle trafficking > multi-pathway trafficking regulation > target membrane fusion > SNARE membrane fusion complexes > Qa-type SNARE components > SYP2-group component (3):
lotjagi1g1v0636300, lotjagi2g1v0335500, lotjagi4g1v0169100

Vesicle trafficking > multi-pathway trafficking regulation > target membrane fusion > SNARE membrane fusion complexes > Qa-type SNARE components > SYP3-group component (2):
- lotjagi1g1v0390200
- lotjagi1g1v0079300

Vesicle trafficking > multi-pathway trafficking regulation > target membrane fusion > SNARE membrane fusion complexes > Qa-type SNARE components > SYP4-group component (2):
- lotjagi5g1v0228300
- lotjagi1g1v0761800

Vesicle trafficking > multi-pathway trafficking regulation > target membrane fusion > SNARE membrane fusion complexes > Qa-type SNARE components > SYP8-group component (2):
- lotjagi1g1v0437700
- lotjagi2g1v0209400

Identifier: 22.5.3.1.1
Parent bin: Vesicle trafficking > multi-pathway trafficking regulation > target membrane fusion > SNARE membrane fusion complexes
Child terms with annotated genes: Vesicle trafficking > multi-pathway trafficking regulation > target membrane fusion > SNARE membrane fusion complexes > Qa-type SNARE components > SYP1-group component (7); Vesicle trafficking > multi-pathway trafficking regulation > target membrane fusion > SNARE membrane fusion complexes > Qa-type SNARE components > SYP2-group component (3); Vesicle trafficking > multi-pathway trafficking regulation > target membrane fusion > SNARE membrane fusion complexes > Qa-type SNARE components > SYP3-group component (2); Vesicle trafficking > multi-pathway trafficking regulation > target membrane fusion > SNARE membrane fusion complexes > Qa-type SNARE components > SYP4-group component (2); Vesicle trafficking > multi-pathway trafficking regulation > target membrane fusion > SNARE membrane fusion complexes > Qa-type SNARE components > SYP8-group component (2)
